Oxidative phosphorylation in Novosphingobium aromaticivorans DSM 12444

Class: Energy metabolism. Proteins placed by automatic annotation (unreviewed entries).

Member: cytochrome-c oxidase (EC 7.1.1.9). Genes: Saro_2578 (Q2G559), Saro_0914 (Q2G9W4)
  4 Fe(II)-[cytochrome c] + O2 + 8 H(+)(in) = 4 Fe(III)-[cytochrome c] + 2 H2O + 4 H(+)(out) [RHEA:11436]
Other members. Genes: Saro_2575 (Q2G562)
